EMBL GEMs Hyphomonas johnsonii MHS 2: Transport, Outer Membrane
Organism: Hyphomonas johnsonii MHS 2
14 reactions and 5 genes.
The model file names no subsystems; reactions are grouped by the subsystem or pathway that their identifiers have in BiGG, VMH, KEGG or MetaCyc, so a group may be only a fragment of its pathway.

1. Arsenate transporter (extracellular to periplasm) (ASO4tex)
   Arsenate [extracellular space] <-> Arsenate [periplasm]
   Genes: WP_035617343.1

2. Butanol transport via diffusion (extracellular to periplasm) (BTOHtex)
   Butanol [extracellular space] <-> Butanol [periplasm]
   Genes: WP_035617343.1

3. Conyferyl alcohol transport via diffusion  extracellular to periplasm (CONFRLtex)
   Coniferol [extracellular space] <-> Coniferol [periplasm]

4. Fe-enterobactin transport via ton system (extracellular) (FEENTERtonex)
   Fe-enterobactin [extracellular space] + H+ [periplasm] -> H+ [cytosol] + Fe-enterobactin [periplasm]

5. Guanine transport via diffusion (extracellular to periplasm) (GUAtex)
   Guanine [extracellular space] <-> Guanine [periplasm]
   Genes: WP_035617343.1

6. 4-hydroxyphenylacetate transport via diffusion (extracellular to periplasm) (HPAtex)
   4-Hydroxyphenylacetate [extracellular space] <-> 4-Hydroxyphenylacetate [periplasm]

7. Isobutyrate transport via diffusion (extracellular to periplasm) (IBTtex)
   Isobutyrate [extracellular space] <-> Isobutyrate [periplasm]
   Genes: WP_035617343.1

8. KDO(2)-lipid IV A transport via vector (periplasm to extracellular) (K2L4Atex)
   KDO(2)-lipid IV(A) [periplasm] -> KDO(2)-lipid IV(A) [extracellular space]

9. Oxalate:Formate antiporter (extracellular to periplasm) (OXFOtex)
   Oxalate [extracellular space] <-> Oxalate [periplasm]
   Genes: WP_035617343.1

10. Toluene  outer membrane porin transport (TOLtex)
   Toluene [extracellular space] <-> Toluene [periplasm]
   Genes: WP_035617343.1

11. Novobiocin transport via diffusion (extracellular to periplasm) (NOVBCNtex)
   Novobiocin [extracellular space] <-> Novobiocin [periplasm]
   Genes: none (spontaneous)

12. Novobiocin transport via TolC system (NOVBCNtpp)
   H+ [periplasm] + Novobiocin [periplasm] -> H+ [cytosol] + Novobiocin [extracellular space]
   Genes: (WP_035613325.1 and WP_051618065.1 and WP_084141581.1) or (WP_035613325.1 and WP_084141581.1 and WP_084141668.1)

13. Rifampin transport via diffusion (extracellular to periplasm) (RFAMPtex)
   Rifampin [extracellular space] <-> Rifampin [periplasm]
   Genes: none (spontaneous)

14. Rifampin transport via TolC system (RFAMPtpp)
   H+ [periplasm] + Rifampin [periplasm] -> H+ [cytosol] + Rifampin [extracellular space]
   Genes: (WP_035613325.1 and WP_051618065.1 and WP_084141581.1) or (WP_035613325.1 and WP_084141581.1 and WP_084141668.1)

Genes: WP_035617343.1, WP_035613325.1, WP_051618065.1, WP_084141581.1, WP_084141668.1